4-aminobutanoate degradation in Leiothrix lutea

Class: Amino-acid degradation. Proteins placed by automatic annotation (unreviewed entries).

Member: succinate-semialdehyde dehydrogenase (NAD(+)) (EC 1.2.1.24); succinate-semialdehyde dehydrogenase [NAD(P)(+)] (EC 1.2.1.16). Genes: Aldh5a1 (LEILUT_R05715, A0A7L1ZNI2)
  succinate semialdehyde + NAD(+) + H2O = succinate + NADH + 2 H(+) [RHEA:13217]
